Protein glycosylation in Salinibacterium amurskyense

Class: Protein modification. Proteins placed by automatic annotation (unreviewed entries).

Other members. Genes: CLV85_2176 (A0A2M9D339)
